BH3-only proteins associate with and inactivate anti-apoptotic BCL-2 members

Organism: Caenorhabditis elegans
Source: Reactome R-CEL-111453; GO: positive regulation of intrinsic apoptotic signaling pathway (GO:2001244)

Inferred computationally, by protein orthology, from the curated human pathway; names of forms and residue numbers follow that pathway's proteins.

Parent pathway: Intrinsic Pathway for Apoptosis

PMID: 10807576, 12624108, 11463392, 11546872, 7834748

Steps:

(1) BCL2 binds BCL2 antagonists
Reaction: BCL2 antagonists [cytosol] + ced-9 [mitochondrial outer membrane] -> BCL2:BCL2 antagonists [mitochondrial outer membrane]
Where:
  BCL2 antagonists = any of venetoclax, navitoclax, ABT-737
  venetoclax = venetoclax [Guide to Pharmacology:8318]
  navitoclax = navitoclax [Guide to Pharmacology:8319]
  ABT-737 = ABT-737 [Guide to Pharmacology:8320]
  BCL2:BCL2 antagonists = complex of BCL2 antagonists, ced-9
PMID: 18451170, 18309326, 30972300, 24346116, 30671383, 30537511, 17256834, 23291630, 18591385

Members (1): ced-9